L-fucose degradation in Romboutsia weinsteinii

Class: Carbohydrate degradation. Proteins placed by automatic annotation (unreviewed entries).

Sub-pathway: L-lactaldehyde and glycerone phosphate from L-fucose
Step 1 of 3: L-fucose isomerase (EC 5.3.1.25). Genes: fucI (CHL78_013650, A0A371J0Y0)
  L-fucose = L-fuculose [RHEA:17233]
